MapMan bin: External stimuli response > light > UV-A/blue light > cryptochrome-mediated photoperception
Species: Cenchrus purpureus
Database: MapMan bin assignment (PLAZA 5.0)
Identifier: 26.1.2.1
Parent bin: External stimuli response > light > UV-A/blue light
Child terms with annotated genes: External stimuli response > light > UV-A/blue light > cryptochrome-mediated photoperception > cryptochrome photoreceptor (CRY) (7); External stimuli response > light > UV-A/blue light > cryptochrome-mediated photoperception > transcriptional regulator (CIB) (34); External stimuli response > light > UV-A/blue light > cryptochrome-mediated photoperception > cryptochrome-signalling inhibitor (BIC) (4)

External stimuli response > light > UV-A/blue light > cryptochrome-mediated photoperception > cryptochrome photoreceptor (CRY) (7):
GWHGAORA022740 GWHGAORA023593 GWHGAORA024112 GWHGAORA029206 GWHGAORA057258 GWHGAORA059525 GWHGAORA061845

External stimuli response > light > UV-A/blue light > cryptochrome-mediated photoperception > transcriptional regulator (CIB) (34):
- GWHGAORA051090
- GWHGAORA012153
- GWHGAORA047954
- GWHGAORA026817
- GWHGAORA048029
- GWHGAORA007668
- GWHGAORA047047
- GWHGAORA036758
- GWHGAORA048196
- GWHGAORA050506
- GWHGAORA060390
- GWHGAORA024953
- GWHGAORA055155
- GWHGAORA011794
- GWHGAORA007811
- GWHGAORA045940
- GWHGAORA011701
- GWHGAORA051095
- GWHGAORA020100
- GWHGAORA012058
- GWHGAORA064935
- GWHGAORA030471
- GWHGAORA023405
- GWHGAORA048163
- GWHGAORA019498
- GWHGAORA009353
- GWHGAORA037126
- GWHGAORA048218
- GWHGAORA029511
- GWHGAORA037048
- GWHGAORA056991
- GWHGAORA007604
- GWHGAORA047004
- GWHGAORA012146

External stimuli response > light > UV-A/blue light > cryptochrome-mediated photoperception > cryptochrome-signalling inhibitor (BIC) (4):
GWHGAORA023084, GWHGAORA023878, GWHGAORA059312, GWHGAORA061580
